Lipid A biosynthesis in Labrys KNU-23

Genome GCF_008330945.1 (Alphaproteobacteria); 9 of 9 orthologous groups present.

- LpxA, Acyl-[acyl carrier protein]--UDP-N-acetylglucosamine O-acyltransferase (COG1043; EC 2.3.1.129): FZC33_RS11075 (WP_149251082.1, 278 aa)
  a (3R)-hydroxyacyl-[ACP] + UDP-N-acetyl-alpha-D-glucosamine = a UDP-3-O-[(3R)-3-hydroxyacyl]-N-acetyl-alpha-D-glucosamine + holo-[ACP]
- LpxC, UDP-3-O-acyl-N-acetylglucosamine deacetylase (COG0774; EC 3.5.1.108): FZC33_RS12970 (WP_149251424.1, 319 aa)
  a UDP-3-O-[(3R)-3-hydroxyacyl]-N-acetyl-alpha-D-glucosamine + H2O = a UDP-3-O-[(3R)-3-hydroxyacyl]-alpha-D-glucosamine + acetate
- LpxD, UDP-3-O-[3-hydroxymyristoyl] glucosamine N-acyltransferase (COG1044; EC 2.3.1.191): FZC33_RS11085 (WP_149251084.1, 358 aa), FZC33_RS23165 (WP_149253232.1, 1353 aa)
  a UDP-3-O-[(3R)-3-hydroxyacyl]-alpha-D-glucosamine + a (3R)-hydroxyacyl-[ACP] = a UDP-2-N,3-O-bis[(3R)-3-hydroxyacyl]-alpha-D-glucosamine + holo-[ACP] + H(+)
- LpxB, Lipid A disaccharide synthetase (COG0763; EC 2.4.1.182): FZC33_RS11060 (WP_149251079.1, 389 aa)
  a lipid X + a UDP-2-N,3-O-bis[(3R)-3-hydroxyacyl]-alpha-D-glucosamine = a lipid A disaccharide + UDP + H(+)
- LpxK, Tetraacyldisaccharide-1-P 4'-kinase (Lipid A 4'-kinase) (COG1663; EC 2.7.1.130): FZC33_RS14965 (WP_149251779.1, 340 aa)
  a lipid A disaccharide + ATP = a lipid IVA + ADP + H(+)
- KdsA, 3-deoxy-D-manno-octulosonic acid (KDO) 8-phosphate synthase (COG2877; EC 2.5.1.55): FZC33_RS33155 (WP_149255014.1, 277 aa)
  D-arabinose 5-phosphate + phosphoenolpyruvate + H2O = 3-deoxy-alpha-D-manno-2-octulosonate-8-phosphate + phosphate
- KdsB, CMP-2-keto-3-deoxyoctulosonic acid synthetase (COG1212; EC 2.7.7.38): FZC33_RS24815 (WP_149253536.1, 244 aa)
  3-deoxy-alpha-D-manno-oct-2-ulosonate + CTP = CMP-3-deoxy-beta-D-manno-octulosonate + diphosphate
- KdtA, 3-deoxy-D-manno-octulosonic-acid transferase (COG1519; EC 2.4.99.12;EC 2.4.99.13): FZC33_RS14970 (WP_149251780.1, 426 aa)
  a lipid IVA + CMP-3-deoxy-beta-D-manno-octulosonate = an alpha-Kdo-(2->6)-lipid IVA + CMP + H(+); an alpha-Kdo-(2->6)-lipid IVA + CMP-3-deoxy-beta-D-manno-octulosonate = an alpha-Kdo-(2->4)-alpha-Kdo-(2->6)-lipid IVA + CMP + H(+)
- LpxP, Palmitoleoyl-ACP: Kdo2-lipid-IV acyltransferase (COG1560; EC 2.3.1.242): FZC33_RS08300 (WP_149250434.1, 361 aa), FZC33_RS09780 (WP_149250857.1, 304 aa), FZC33_RS15675 (WP_187829754.1, 602 aa)
  (9Z)-hexadecenoyl-[ACP] + alpha-Kdo-(2->4)-alpha-Kdo-(2->6)-lipid IVA (E. coli) = (9Z)-hexadecenoyl-(Kdo)2-lipid IVA (E. coli) + holo-[ACP]
